L-phenylalanine degradation in Methylobacterium currus

Class: Amino-acid degradation. Proteins placed by automatic annotation (unreviewed entries).

Other members. Genes: fahA (DA075_26905, A0A2R4WUB5), fahA (DA075_30530, A0A2R4WUT1)
